IMP biosynthesis via salvage pathway in Spirosoma linguale DSM 74

Class: Purine metabolism. Proteins placed by automatic annotation (unreviewed entries).

Sub-pathway: IMP from hypoxanthine
Step 1 of 1: hypoxanthine phosphoribosyltransferase (EC 2.4.2.8). Genes: Slin_5350 (D2QEX5)
  GMP + diphosphate = guanine + 5-phospho-alpha-D-ribose 1-diphosphate [RHEA:25424]
  IMP + diphosphate = hypoxanthine + 5-phospho-alpha-D-ribose 1-diphosphate [RHEA:17973]
